# Sesquiterpenoid and triterpenoid biosynthesis - Nostocales cyanobacterium HT-58-2
KEGG pathway ncn00909
Organism: Nostocales cyanobacterium HT-58-2 (Prokaryotes > Bacteria > Cyanobacteriota > unclassified Nostocales)
Derived from the reference map by orthology, which does not show that the pathway is active here.
Class: Metabolism > Metabolism of terpenoids and polyketides

Reactions
  trans,trans-Farnesyl diphosphate => Presqualene diphosphate. 2 trans,trans-Farnesyl diphosphate <=> Diphosphate + Presqualene diphosphate (R00702, EC 2.5.1.21). Catalysed by farnesyl-diphosphate farnesyltransferase: BZZ01_05280.
  Presqualene diphosphate => Squalene. Presqualene diphosphate + NADPH + H+ <=> Diphosphate + Squalene + NADP+ (R02872, EC 2.5.1.21). Catalysed by farnesyl-diphosphate farnesyltransferase: BZZ01_05280.
  Squalene <=> Diploptene (R07322, EC 5.4.99.17). Catalysed by squalene-hopene/tetraprenyl-beta-curcumene cyclase: BZZ01_14710.
  Squalene => Diplopterol. Squalene + H2O <=> Diplopterol (R07323, EC 4.2.1.129). Catalysed by squalene-hopene/tetraprenyl-beta-curcumene cyclase: BZZ01_14710.
